Organism: Psychrobacillus psychrotolerans. Proteins placed by automatic annotation (unreviewed entries).

Sub-pathway: (S)-malate from fumarate
Step 1 of 1: fumarate hydratase (EC 4.2.1.2). Genes: fumC (SAMN05421670_2791, A0A1I5ZLC6)
  (S)-malate = fumarate + H2O [RHEA:12460]

Sub-pathway: oxaloacetate from (S)-malate (quinone route)
Step 1 of 1: malate dehydrogenase (quinone) (EC 1.1.5.4). Genes: mqo (SAMN05421670_3320, A0A1I6ADZ2)
  (S)-malate + a quinone = a quinol + oxaloacetate [RHEA:46012]

Sub-pathway: isocitrate from oxaloacetate
Step 1 of 2: citrate synthase (unknown stereospecificity) (EC 2.3.3.16); citrate (Si)-synthase (EC 2.3.3.1). Genes: SAMN05421670_2159 (A0A1I5YPP0), SAMN05421670_0111 (A0A1I6B2B3)
  oxaloacetate + acetyl-CoA + H2O = citrate + CoA + H(+) [RHEA:16845]
Step 2 of 2: aconitate hydratase (EC 4.2.1.3). Genes: SAMN05421670_0679 (A0A1I5V5H9)
  citrate = D-threo-isocitrate [RHEA:10336]

Sub-pathway: succinate from succinyl-CoA (ligase route)
Step 1 of 1: succinate--CoA ligase (ADP-forming) (EC 6.2.1.5); succinate--CoA ligase (GDP-forming) (EC 6.2.1.4). Genes: sucC (SAMN05421670_1245, A0A1I5WFC0), sucD (SAMN05421670_1244, A0A1I5WFP8)
  succinate + ATP + CoA = succinyl-CoA + ADP + phosphate [RHEA:17661]
  GTP + succinate + CoA = succinyl-CoA + GDP + phosphate [RHEA:22120]

Pathway: tricarboxylic acid cycle (carbohydrate metabolism) in Psychrobacillus psychrotolerans.
